Phenylalanine metabolism in Kluyveromyces marxianus
Subsystem of ecModel (Yeast-Species-GEMs, ec_Kluyveromyces_marxianus_GEM), a genome-scale metabolic model of Kluyveromyces marxianus. It holds 30 reactions and 13 genes.

- 3-aminopropanal + H2O + NAD -> beta-alanine + 2 H+ + NADH in the cytoplasm. aldehyde dehydrogenase (3-aminopropanal, NAD) (EC 1.2.1.3), encoded by HFD1 [W0T710_KLUMD] or ALD3 [YMR169C] or ALD2 [W0T8I5_KLUMD].
- acetaldehyde + H2O + NAD -> acetate + H+ + NADH in the cytoplasm. acetaldehyde dehydrogenase (EC 1.2.1.3), encoded by HFD1 [W0T710_KLUMD] or ALD2 [W0T8I5_KLUMD] or ALD5 [W0TCX8_KLUMD] or ALD4 [YOR374W].
- 2-oxoadipic acid + L-glutamate -> 2-oxoglutarate + L-2-aminoadipate in the cytoplasm. 2-aminoadipate transaminase (EC 2.6.1.39, 2.6.1.57, 2.6.1.7), encoded by YER152C [W0T9X1_KLUMD] or ARO8 [W0T517_KLUMD] or BNA3 [W0TD28_KLUMD].
- 2-oxoglutarate + erythro-4-hydroxy-L-glutamic acid -> 4-hydroxy-2-oxoglutarate + L-glutamate in the cytoplasm. L-erythro-4-hydroxyglutamate:2-oxoglutarate aminotransferase (EC 2.6.1.1), encoded by AAT2 [W0T8Z5_KLUMD].
- 3-(imidazol-4-yl)-2-oxopropyl dihydrogen phosphate + L-glutamate -> 2-oxoglutarate + L-histidinol phosphate in the cytoplasm. histidinol-phosphate transaminase (EC 2.6.1.9), encoded by HIS5 [W0TI35_KLUMD].
- 2-oxoglutarate + L-phenylalanine -> keto-phenylpyruvate + L-glutamate in the cytoplasm. phenylalanine transaminase (EC 2.6.1.39, 2.6.1.57), encoded by ARO8 [W0T517_KLUMD].
- H+ + keto-phenylpyruvate -> CO2 + phenylacetaldehyde in the cytoplasm. phenylpyruvate decarboxylase (EC 4.1.1.43), encoded by ARO10 [W0T6L6_KLUMD].
- H2O + NAD + phenylacetaldehyde -> 2 H+ + NADH + phenylacetic acid in the cytoplasm. aldehyde dehydrogenase (phenylacetaldehyde, NAD) (EC 1.2.1.3), encoded by ALD3 [YMR169C] or ALD2 [W0T8I5_KLUMD].
- keto-phenylpyruvate + L-tryptophan -> indole-3-pyruvate + L-phenylalanine in the cytoplasm. tryptophan transaminase (EC 2.6.1.57, 2.6.1.7), encoded by ARO9 [W0THV6_KLUMD].
- L-phenylalanine + pyruvate -> keto-phenylpyruvate + L-alanine in the cytoplasm. phenylalanine transaminase (EC 2.6.1.57, 2.6.1.7), encoded by ARO9 [W0THV6_KLUMD].
- keto-phenylpyruvate + L-glutamate -> 2-oxoglutarate + L-phenylalanine in the cytoplasm. phenylalanine transaminase (reversible) (EC 2.6.1.39, 2.6.1.57), encoded by ARO8 [W0T517_KLUMD].
- 2-oxoglutarate + L-tryptophan -> indole-3-pyruvate + L-glutamate in the cytoplasm. tryptophan transaminase (EC 2.6.1.39, 2.6.1.57), encoded by ARO8 [W0T517_KLUMD].
- 3-(4-hydroxyphenyl)pyruvate + L-glutamate -> 2-oxoglutarate + L-tyrosine in the cytoplasm. tyrosine transaminase (EC 2.6.1.39, 2.6.1.57), encoded by ARO8 [W0T517_KLUMD].
- 2-oxoglutarate + L-2-aminoadipate -> 2-oxoadipic acid + L-glutamate in the cytoplasm. 2-aminoadipate transaminase (reversible) (EC 2.6.1.39, 2.6.1.57, 2.6.1.7), encoded by YER152C [W0T9X1_KLUMD] or ARO8 [W0T517_KLUMD] or BNA3 [W0TD28_KLUMD].
- L-glutamate + oxaloacetate -> pmet_r_0216_REV in the cytoplasm. aspartate transaminase (reversible) (arm), encoded by AAT2 [W0T8Z5_KLUMD] or AAT1 [W0T718_KLUMD].
- 4.8393e-07 prot_W0T8Z5 + pmet_r_0216_REV -> 2-oxoglutarate + L-aspartate in the cytoplasm. aspartate transaminase (reversible) (No1), encoded by AAT2 [W0T8Z5_KLUMD].
- 2-oxoglutarate + L-tyrosine -> 3-(4-hydroxyphenyl)pyruvate + L-glutamate in the cytoplasm. tyrosine transaminase (reversible) (EC 2.6.1.39, 2.6.1.57), encoded by ARO8 [W0T517_KLUMD].
- 3-(4-hydroxyphenyl)pyruvate + L-alanine -> L-tyrosine + pyruvate in the cytoplasm. tyrosine transaminase (EC 2.6.1.57, 2.6.1.7), encoded by ARO9 [W0THV6_KLUMD].
- L-tyrosine + pyruvate -> 3-(4-hydroxyphenyl)pyruvate + L-alanine in the cytoplasm. tyrosine transaminase (reversible) (EC 2.6.1.57, 2.6.1.7), encoded by ARO9 [W0THV6_KLUMD].
- keto-phenylpyruvate + L-alanine -> L-phenylalanine + pyruvate in the cytoplasm. phenylalanine transaminase (reversible) (EC 2.6.1.57, 2.6.1.7), encoded by ARO9 [W0THV6_KLUMD].
- 2-oxoglutarate + L-aspartate -> pmet_r_0216 in the cytoplasm. aspartate transaminase (arm), encoded by AAT2 [W0T8Z5_KLUMD] or AAT1 [W0T718_KLUMD].
- pmet_r_0216 + 8.6266e-07 prot_W0T8Z5 -> L-glutamate + oxaloacetate in the cytoplasm. aspartate transaminase (No1), encoded by AAT2 [W0T8Z5_KLUMD].
- pmet_r_0216 + 8.6266e-07 prot_W0T718 -> L-glutamate + oxaloacetate in the cytoplasm. aspartate transaminase (No2), encoded by AAT1 [W0T718_KLUMD].
- 4.8393e-07 prot_W0T718 + pmet_r_0216_REV -> 2-oxoglutarate + L-aspartate in the cytoplasm. aspartate transaminase (reversible) (No2), encoded by AAT1 [W0T718_KLUMD].
- 2-oxoglutarate + L-aspartate -> L-glutamate + oxaloacetate in the peroxisome. aspartate transaminase (EC 2.6.1.1), encoded by AAT2 [W0T8Z5_KLUMD].
- 3-(4-hydroxyphenyl)pyruvate + L-glutamate -> 2-oxoglutarate + L-tyrosine in the peroxisome. tyrosine transaminase (EC 2.6.1.1), encoded by AAT2 [W0T8Z5_KLUMD].
- 2-oxoglutarate + erythro-4-hydroxy-L-glutamic acid -> 4-hydroxy-2-oxoglutarate + L-glutamate in the peroxisome. L-erythro-4-hydroxyglutamate:2-oxoglutarate aminotransferase (EC 2.6.1.1), encoded by AAT2 [W0T8Z5_KLUMD].
- L-glutamate + oxaloacetate -> 2-oxoglutarate + L-aspartate in the peroxisome. aspartate transaminase (reversible) (EC 2.6.1.1), encoded by AAT2 [W0T8Z5_KLUMD].
- L-glutamate [mitochondrion] + oxaloacetate [mitochondrion] + 4.8393e-07 prot_W0T718 [cytoplasm] -> 2-oxoglutarate [mitochondrion] + L-aspartate [mitochondrion]. aspartate transaminase (No1), encoded by AAT1 [W0T718_KLUMD].
- 2-oxoglutarate [mitochondrion] + erythro-4-hydroxy-L-glutamic acid [mitochondrion] + 8.6266e-07 prot_W0T718 [cytoplasm] -> 4-hydroxy-2-oxoglutarate [mitochondrion] + L-glutamate [mitochondrion]. L-erythro-4-hydroxyglutamate:2-oxoglutarate aminotransferase (No1), encoded by AAT1 [W0T718_KLUMD].